Polypeptide chain elongation in Perkinsus chesapeaki

Class: Protein biosynthesis. Proteins placed by automatic annotation (unreviewed entries).

Member. Genes: TEF3 (FOL47_011019, A0A7J6MN96)
  ATP + H2O = ADP + phosphate + H(+) [RHEA:13065]
Other members. Genes: GFM1 (FOL47_001966, A0A7J6N1T9)
